Myo-inositol degradation into acetyl-CoA in Maledivibacter halophilus

Class: Polyol metabolism. Proteins placed by automatic annotation (unreviewed entries).

Sub-pathway: acetyl-CoA from myo-inositol
Step 5 of 7: 5-dehydro-2-deoxygluconokinase (EC 2.7.1.92). Genes: iolC (SAMN02194393_04160, A0A1T5M8I3)
  5-dehydro-2-deoxy-D-gluconate + ATP = 6-phospho-5-dehydro-2-deoxy-D-gluconate + ADP + H(+) [RHEA:13497]
